Halomonas sp. hl-4
==================

Carbohydrate-active enzymes of this genome, by CAZy family (locus or protein name [GenBank protein]).
Taxonomy ID: 1761789
Lineage: cellular organisms; Bacteria; Pseudomonadati; Pseudomonadota; Gammaproteobacteria; Oceanospirillales; Halomonadaceae; Halomonas; unclassified Halomonas
Glycoside Hydrolases (GH) in 19 proteins; GlycosylTransferases (GT) in 30 proteins; Carbohydrate Esterases (CE) in 4 proteins; Carbohydrate-Binding Modules (CBM) in 7 proteins

GH3 (1): SAMN04488142_0781 [SNY96247.1]
GH13 (2): SAMN04488142_1202 [SNY96652.1]; SAMN04488142_0205 [SNY95697.1]
GH23 (3): SAMN04488142_1043 [SNY96504.1]; SAMN04488142_3347 [SNY98721.1]; SAMN04488142_0430 [SNY95916.1]
GH23+CBM50 (1): SAMN04488142_0691 [SNY96163.1]
GH73 (1): SAMN04488142_2651 [SNY98038.1]
GH103 (2): SAMN04488142_0338 [SNY95828.1]; SAMN04488142_1355 [SNY96800.1]
GH108 (1): SAMN04488142_0055 [SNY95554.1]
GH166+CE21 (1): SAMN04488142_2613 [SNY98003.1]
GH186 (1): SAMN04488142_3776 [SNY99138.1]
GHnc (3): SAMN04488142_3028 [SNY98406.1]; SAMN04488142_0945 [SNY96407.1]; SAMN04488142_0339 [SNY95829.1]
GT2 (5): SAMN04488142_2599 [SNY97989.1]; SAMN04488142_1865 [SNY97287.1]; SAMN04488142_2903 [SNY98281.1]; SAMN04488142_0839 [SNY96303.1]; SAMN04488142_3775 [SNY99137.1]
GT4 (11): SAMN04488142_2600 [SNY97990.1]; SAMN04488142_1307 [SNY96752.1]; SAMN04488142_2608 [SNY97998.1]; SAMN04488142_0504 [SNY95987.1]; SAMN04488142_3218 [SNY98596.1]; SAMN04488142_1305 [SNY96751.1]; SAMN04488142_1309 [SNY96754.1]; SAMN04488142_3858 [SNY99216.1]; SAMN04488142_3770 [SNY99132.1]; SAMN04488142_1289 (fragment) [SNY96739.1]; SAMN04488142_2811 [SNY98192.1]
GT9 (2): SAMN04488142_2604 [SNY97994.1]; SAMN04488142_2597 [SNY97987.1]
GT19 (1): SAMN04488142_1885 [SNY97307.1]
GT28 (1): SAMN04488142_0982 [SNY96444.1]
GT30 (1): SAMN04488142_2606 [SNY97996.1]
GT51 (3): SAMN04488142_1420 [SNY96861.1]; SAMN04488142_1725 [SNY97148.1]; SAMN04488142_3563 [SNY98930.1]
GT81 (1): SAMN04488142_3887 [SNY99245.1]
GT84+GH189+GH94 (1): SAMN04488142_1576 [SNY97014.1]
GT119 (2): SAMN04488142_0337 [SNY95827.1]; SAMN04488142_0983 [SNY96445.1]
GT121 (1): SAMN04488142_1287 [SNY96737.1]
GTnc (1): SAMN04488142_1311 [SNY96756.1]
CE4 (1): SAMN04488142_3420 [SNY98787.1]
CE4+GH153 (1): SAMN04488142_0838 [SNY96302.1]
CE11 (1): SAMN04488142_0976 [SNY96438.1]
CBM35+CBM35+CBM35+CBM35+CBM35+CBM35+CBM35+CBM35+CBM6+CBM6+CBM6+CBM6 (1): SAMN04488142_2885 [SNY98263.1]
CBM50 (3): SAMN04488142_1059 [SNY96520.1]; SAMN04488142_1800 [SNY97222.1]; SAMN04488142_3534 [SNY98901.1]
CBM50+CBM50 (1): SAMN04488142_0556 [SNY96036.1]